Phosphatidylglycerol biosynthesis in Paenibacillus albus

Class: Phospholipid metabolism. Proteins placed by automatic annotation (unreviewed entries).

Sub-pathway: phosphatidylglycerol from CDP-diacylglycerol
Step 1 of 2: CDP-diacylglycerol--glycerol-3-phosphate 1-phosphatidyltransferase (EC 2.7.8.5). Genes: pgsA (EJC50_15515, A0A3Q8X5M7), EJC50_01835 (A0A3S8ZYH9)
  a CDP-1,2-diacyl-sn-glycerol + sn-glycerol 3-phosphate = a 1,2-diacyl-sn-glycero-3-phospho-(1'-sn-glycero-3'-phosphate) + CMP + H(+) [RHEA:12593]
